Organism: Daucus carota
Source: MapMan bin assignment (PLAZA 5.0)

Genes assigned to this bin (1):
- DCAR_002088

MapMan bin: RNA processing > RNA modification > N6-threonylcarbamoylation > mitochondrial tRNA threonylcarbamoyl transferase
Identifier: 16.5.2.3
Parent bin: RNA processing > RNA modification > N6-threonylcarbamoylation
